Organism: Occultella aeris. Proteins placed by automatic annotation (unreviewed entries).

Sub-pathway: D-xylulose 5-phosphate from L-arabinose (bacterial route)
Step 1 of 3: L-arabinose isomerase (EC 5.3.1.4). Genes: araA (HALOF300_01052, A0A7M4DG07)
  beta-L-arabinopyranose = L-ribulose [RHEA:14821]
Step 2 of 3: ribulokinase (EC 2.7.1.16). Genes: araB_2 (HALOF300_01535, A0A7M4DHD8)
  L-ribulose + ATP = L-ribulose 5-phosphate + ADP + H(+) [RHEA:22072]
Step 2 of 3: ribulokinase (EC 2.7.1.16). Genes: araB_1 (HALOF300_01050, A0A7M4DG05)
  L-ribulose + ATP = L-ribulose 5-phosphate + ADP + H(+) [RHEA:22072]
  D-ribulose + ATP = D-ribulose 5-phosphate + ADP + H(+) [RHEA:17601]

Pathway: L-arabinose degradation via L-ribulose (carbohydrate degradation) in Occultella aeris.
